# Photosynthesis > photophosphorylation > cytochrome b6/f complex > assembly > CCB cytochrome b6 maturation system (system IV) > CCB4 component

Organism: Arabidopsis thaliana
Source: MapMan bin assignment (Mercator4 X4, Ensembl Plants 39)

Genes assigned to this bin (1):
- CCB4 (cofactor assembly of complex C)

Identifier: 1.1.2.9.1.4
Parent bin: Photosynthesis > photophosphorylation > cytochrome b6/f complex > assembly > CCB cytochrome b6 maturation system (system IV)
